# Peptidoglycan biosynthesis - Isosphaera pallida
KEGG pathway ipa00550
Organism: Isosphaera pallida (Prokaryotes > Bacteria > Planctomycetota > Isosphaera)
Projected from a reference pathway through KEGG orthologs, so not all of it need apply to this organism.
Class: Metabolism > Glycan biosynthesis and metabolism

## Reactions
* UDP-N-acetyl-3-(1-carboxyvinyl)-D-glucosamine => UDP-N-acetylmuramate. UDP-N-acetylmuramate + NAD+ <=> UDP-N-acetyl-3-(1-carboxyvinyl)-D-glucosamine + NADH + H+ (R03191, EC 1.3.1.98). Catalysed by UDP-N-acetylmuramate dehydrogenase: Isop_3398.
* UDP-N-acetyl-3-(1-carboxyvinyl)-D-glucosamine => UDP-N-acetylmuramate. UDP-N-acetylmuramate + NADP+ <=> UDP-N-acetyl-3-(1-carboxyvinyl)-D-glucosamine + NADPH + H+ (R03192, EC 1.3.1.98). Catalysed by UDP-N-acetylmuramate dehydrogenase: Isop_3398.
* trans,trans-Farnesyl diphosphate => di-trans,poly-cis-Undecaprenyl diphosphate. trans,trans-Farnesyl diphosphate + 8 Isopentenyl diphosphate <=> di-trans,poly-cis-Undecaprenyl diphosphate + 8 Diphosphate (R06447, EC 2.5.1.31). Catalysed by undecaprenyl diphosphate synthase: Isop_0969.
* di-trans,poly-cis-Undecaprenyl diphosphate => di-trans,poly-cis-Undecaprenyl phosphate. di-trans,poly-cis-Undecaprenyl diphosphate + H2O <=> di-trans,poly-cis-Undecaprenyl phosphate + Orthophosphate (R05627, EC 3.6.1.27). Catalysed by undecaprenyl-diphosphatase: Isop_0950.

## Other genes on the map
* Isop_0185: peptidase S11 D-alanyl-D-alanine carboxypeptidase 1 [K07258; EC 3.4.16.4]
